Pyridoxal 5'-phosphate biosynthesis in Cladophialophora yegresii CBS 114405

Class: Cofactor biosynthesis. Proteins placed by automatic annotation (unreviewed entries).

Member: pyridoxal 5'-phosphate synthase (glutamine hydrolyzing) (EC 4.3.3.6). Genes: A1O7_02903 (W9WD27)
  aldehydo-D-ribose 5-phosphate + D-glyceraldehyde 3-phosphate + L-glutamine = pyridoxal 5'-phosphate + L-glutamate + phosphate + 3 H2O + H(+) [RHEA:31507]
